One subsystem of EMBL GEMs Propionivibrio dicarboxylicus DSM 5885, a genome-scale metabolic model of Propionivibrio dicarboxylicus DSM 5885: 6 reactions and 5 genes.
The model file names no subsystems; reactions are grouped by the subsystem or pathway that their identifiers have in BiGG, VMH, KEGG or MetaCyc, so a group may be only a fragment of its pathway.

reaction | equation | compartment | EC | gene rule | PMID
Gamma-hydroxybutyrate dehydrogenase (NADPH) | H+ + NADPH + Succinic semialdehyde <-> Gamma-hydroxybutyrate + NADP+ | cytosol | 1.1.1.-, 1.1.1. | WP_091934438.1 | -
3-oxoacid CoA-transferase (Succinyl-CoA: 4-hydroxybutanoate) | Gamma-hydroxybutyrate + Succinyl-CoA <-> Succinate + 4-Hydroxybutanoyl-CoA | cytosol | - | WP_091938389.1 | -
Inositol 2-dehydrogenase | Myo-Inositol + NAD+ -> H+ + NADH + 2-Inosose | cytosol | 1.1.1.18 | WP_091933930.1 or WP_091939520.1 | -
3-oxoacid CoA-transferase (Succinyl-CoA: acetoacetate) | Acetoacetate + Succinyl-CoA -> Acetoacetyl-CoA + Succinate | cytosol | 2.8.3.5 | WP_091938389.1 | -
Pyruvate,phosphate dikinase. | ATP + Phosphate + Pyruvate -> AMP + H+ + Phosphoenolpyruvate + Diphosphate | cytosol | 2.7.9.1 | WP_091939916.1 | -
Vinylacetyl-CoA Delta-isomerase | Vinylacetyl-CoA <-> Crotonoyl-CoA | cytosol | 5.3.3.3 | - | -

Subsystem: Central Metabolism